Organism: Drosophila melanogaster. Proteins placed by automatic annotation (unreviewed entries).

Sub-pathway: L-glutamate from L-proline
Step 2 of 2: L-glutamate gamma-semialdehyde dehydrogenase (EC 1.2.1.88). Genes: P5CDh1 (CG7145, Q8T3P0)
  L-glutamate 5-semialdehyde + NAD(+) + H2O = L-glutamate + NADH + 2 H(+) [RHEA:30235]

Not placed at a step:
Other members. Genes: CG7145-RB (B6IDS8)

Pathway: L-proline degradation into L-glutamate (amino-acid degradation) in Drosophila melanogaster.
